FMN biosynthesis in Acidithrix ferrooxidans

Class: Cofactor biosynthesis. Proteins placed by automatic annotation (unreviewed entries).

Sub-pathway: FMN from riboflavin (ATP route)
Step 1 of 1: riboflavin kinase (EC 2.7.1.26); FAD synthase (EC 2.7.7.2). Genes: ribF (AXFE_00230, A0A0D8HPE4)
  riboflavin + ATP = FMN + ADP + H(+) [RHEA:14357]
  FMN + ATP + H(+) = FAD + diphosphate [RHEA:17237]
